Organism: Mus musculus (translated from human by orthology)

Regulation collected from pathway and interaction resources:
1. Foxl2 (Forkhead box protein L2) activates [this gene product] [SPIKE; PMID 17360647]
2. Irf1 (Interferon regulatory factor 1) induces transcription of [this gene product] [CytReg, ExTRI, HOCOMOCO, IntAct, JASPAR, NTNU.Curated, DoRothEA confidence C; PMID 10200596, 17785777, 22058416, 23405030]
3. Irf3 (Interferon regulatory factor 3) induces transcription of [this gene product] [CytReg, ExTRI, HOCOMOCO, JASPAR, TRRUST, DoRothEA confidence C; PMID 10200596, 17785777, 19570999, 23405030]
4. Rela (Transcription factor p65) induces transcription of [this gene product] [CytReg, ExTRI, IntAct, NTNU.Curated, DoRothEA confidence D; PMID 10200596, 17785777, 19570999, 22058416]
5. Irf7 (Interferon regulatory factor 7) induces transcription of [this gene product] [CytReg, ExTRI, NTNU.Curated, TRRUST, DoRothEA confidence D; PMID 17785777, 19570999, 23405030]
6. Nfkb1 (Nuclear factor NF-kappa-B p105 subunit) induces transcription of [this gene product] [CytReg, ExTRI, IntAct, NTNU.Curated, DoRothEA confidence D; PMID 17785777, 19570999, 22058416]
7. Prdm1 (PR domain zinc finger protein 1) represses transcription of [this gene product] [ExTRI, IntAct, NTNU.Curated, DoRothEA confidence D; PMID 22058416, 24140069]
8. Rel induces transcription of [this gene product] [CytReg, ExTRI, IntAct, DoRothEA confidence D; PMID 19570999, 22058416]
9. Zeb1 (Zinc finger E-box-binding homeobox 1) represses transcription of [this gene product] [ExTRI, IntAct, NTNU.Curated, DoRothEA confidence D; PMID 22058416, 24140069]
10. Elf4 (ETS-related transcription factor Elf-4) induces transcription of [this gene product] [CytReg; PMID 24185615]
11. Irf8 (Interferon regulatory factor 8) induces transcription of [this gene product] [CytReg; PMID 17785777]
12. Nfkb2 (Nuclear factor NF-kappa-B p100 subunit) induces transcription of [this gene product] [CytReg, IntAct, DoRothEA confidence D; PMID 17785777]
13. Relb (Transcription factor RelB) activates (majority of sources) or inhibits [this gene product] [CytReg; PMID 17785777]
14. Transcription factors without a cited paper, each regulates transcription of [this gene product]: Foxl2 [TFe, DoRothEA confidence A]

Target: Ifnl3
Identifier: Q8CGK6
Protein name: Interferon lambda-3